MapMan bin: RNA processing > organelle machineries > RNA editing > plastidial RNA editing
Species: Arabidopsis thaliana
Database: MapMan bin assignment (Mercator4 X4, Ensembl Plants 39)
Identifier: 16.10.3.4
Parent bin: RNA processing > organelle machineries > RNA editing
Child terms with annotated genes: RNA processing > organelle machineries > RNA editing > plastidial RNA editing > SEL1/PDM1 RNA editing factor (1); RNA processing > organelle machineries > RNA editing > plastidial RNA editing > YS1 RNA editing factor (1); RNA processing > organelle machineries > RNA editing > plastidial RNA editing > CLB19 RNA editing factor (1); RNA processing > organelle machineries > RNA editing > plastidial RNA editing > ECB2/VAC1 RNA editing factor (1); RNA processing > organelle machineries > RNA editing > plastidial RNA editing > AEF1 RNA editing factor (1); RNA processing > organelle machineries > RNA editing > plastidial RNA editing > CRR21 RNA editing factor (1); RNA processing > organelle machineries > RNA editing > plastidial RNA editing > CRR22 RNA editing factor (1); RNA processing > organelle machineries > RNA editing > plastidial RNA editing > CRR28 RNA editing factor (1); RNA processing > organelle machineries > RNA editing > plastidial RNA editing > OTP80 RNA editing factor (1); RNA processing > organelle machineries > RNA editing > plastidial RNA editing > OTP81 RNA editing factor (1); RNA processing > organelle machineries > RNA editing > plastidial RNA editing > OTP85 RNA editing factor (1); RNA processing > organelle machineries > RNA editing > plastidial RNA editing > OTP86 RNA editing factor (1); RNA processing > organelle machineries > RNA editing > plastidial RNA editing > OTP82 RNA editing factor (1); RNA processing > organelle machineries > RNA editing > plastidial RNA editing > RARE1 RNA editing factor (1); RNA processing > organelle machineries > RNA editing > plastidial RNA editing > CP31 RNA editing factor (2); RNA processing > organelle machineries > RNA editing > plastidial RNA editing > ECD1 RNA editing factor (1)

RNA processing > organelle machineries > RNA editing > plastidial RNA editing > SEL1/PDM1 RNA editing factor (1):
AT4G18520

RNA processing > organelle machineries > RNA editing > plastidial RNA editing > YS1 RNA editing factor (1):
AT3G22690

RNA processing > organelle machineries > RNA editing > plastidial RNA editing > CLB19 RNA editing factor (1):
PDE247

RNA processing > organelle machineries > RNA editing > plastidial RNA editing > ECB2/VAC1 RNA editing factor (1):
ECB2

RNA processing > organelle machineries > RNA editing > plastidial RNA editing > AEF1 RNA editing factor (1):
- AT3G22150 (Tetratricopeptide repeat (TPR)-like superfamily protein)

RNA processing > organelle machineries > RNA editing > plastidial RNA editing > CRR21 RNA editing factor (1):
CRR21

RNA processing > organelle machineries > RNA editing > plastidial RNA editing > CRR22 RNA editing factor (1):
CRR22

RNA processing > organelle machineries > RNA editing > plastidial RNA editing > CRR28 RNA editing factor (1):
CRR28

RNA processing > organelle machineries > RNA editing > plastidial RNA editing > OTP80 RNA editing factor (1):
AT4G37380

RNA processing > organelle machineries > RNA editing > plastidial RNA editing > OTP81 RNA editing factor (1):
OTP81

RNA processing > organelle machineries > RNA editing > plastidial RNA editing > OTP85 RNA editing factor (1):
OTP85

RNA processing > organelle machineries > RNA editing > plastidial RNA editing > OTP86 RNA editing factor (1):
- OTP86 (Tetratricopeptide repeat (TPR)-like superfamily protein)

RNA processing > organelle machineries > RNA editing > plastidial RNA editing > OTP82 RNA editing factor (1):
- OTP82 (Tetratricopeptide repeat (TPR)-like superfamily protein)

RNA processing > organelle machineries > RNA editing > plastidial RNA editing > RARE1 RNA editing factor (1):
RARE1

RNA processing > organelle machineries > RNA editing > plastidial RNA editing > CP31 RNA editing factor (2):
- RBP31 (31-kDa RNA binding protein)
- CP31B (chloroplast RNA-binding protein 31B)

RNA processing > organelle machineries > RNA editing > plastidial RNA editing > ECD1 RNA editing factor (1):
EMB2261
